Propanoate metabolism in Parabacteroides distasonis ERR1022281
Subsystem of AGORA2 Parabacteroides distasonis ERR1022281, a genome-scale metabolic model of Parabacteroides distasonis ERR1022281, version 2.01. It holds 6 reactions and 15 genes.
Reactions are grouped by the subsystem they have in other AGORA2 strains.

1. Acetoacetyl Coenzyme A:Acetate Coa-Transferase (AACOAT), EC 6.2.1.16
   Acetoacetate + ATP + Coenzyme A → Acetoacetyl-CoA + AMP + Diphosphate  (cytoplasm)
   Genes: (ERR1022281.contigs.RAST.CDS.2306 or ERR1022281.contigs.RAST.CDS.3262 or ERR1022281.contigs.RAST.CDS.3243 or ERR1022281.contigs.RAST.CDS.4069 or ERR1022281.contigs.RAST.CDS.1245 or ERR1022281.contigs.RAST.CDS.3690 or ERR1022281.contigs.RAST.CDS.218) and unknown gene
   Rhea 16120; KEGG R01357; MetaNetX MNXR95136

2. Methylmalonyl-CoA mutase (MMM2r), EC 5.4.99.2
   Succinyl-CoA ⇌ (R)-methylmalonyl-CoA(5-)  (cytoplasm)
   Genes: ERR1022281.contigs.RAST.CDS.1416 or ERR1022281.contigs.RAST.CDS.1415
   MetaNetX MNXR3604

3. methylmalonyl-CoA epimerase (MME), EC 5.1.99.1
   (R)-methylmalonyl-CoA(5-) ⇌ (S)-methylmalonyl-CoA(5-)  (cytoplasm)
   Genes: ERR1022281.contigs.RAST.CDS.1297
   MetaNetX MNXR83385

4. 2-Oxobutanoate formate lyase (OBTFL), EC 2.3.1.54
   2-Oxobutanoate + Coenzyme A → Formate + Propanoyl-CoA  (cytoplasm)
   Genes: ERR1022281.contigs.RAST.CDS.3794 or ERR1022281.contigs.RAST.CDS.2008 or ERR1022281.contigs.RAST.CDS.486
   MetaNetX MNXR3938

5. Phosphate acetyltransferase (PTA2), EC 2.3.1.8
   hydrogenphosphate + Propanoyl-CoA → Coenzyme A + Propanoyl phosphate  (cytoplasm)
   Genes: ERR1022281.contigs.RAST.CDS.463
   MetaNetX MNXR4501

6. Propionate kinase (PPAKr), EC 2.7.2.1
   ADP + Propanoyl phosphate ⇌ ATP + Propionate  (cytoplasm)
   Genes: ERR1022281.contigs.RAST.CDS.464
   MetaNetX MNXR4375